Organism: Paenibacillus oryzae. Proteins placed by automatic annotation (unreviewed entries).

Sub-pathway: phosphatidylethanolamine from CDP-diacylglycerol
Step 2 of 2: phosphatidylserine decarboxylase (EC 4.1.1.65). Genes: psd (A7K91_09495, A0A1A5YBG2)
  a 1,2-diacyl-sn-glycero-3-phospho-L-serine + H(+) = a 1,2-diacyl-sn-glycero-3-phosphoethanolamine + CO2 [RHEA:20828]

Pathway: phosphatidylethanolamine biosynthesis (phospholipid metabolism) in Paenibacillus oryzae.
